L-kynurenine degradation in Mus caroli

Class: Amino-acid degradation. Proteins placed by automatic annotation (unreviewed entries).

Sub-pathway: L-alanine and anthranilate from L-kynurenine
Step 1 of 1: kynureninase (EC 3.7.1.3). Genes: Kynu (A0A6P7RHV3)
  L-kynurenine + H2O = anthranilate + L-alanine + H(+) [RHEA:16813]
  3-hydroxy-L-kynurenine + H2O = 3-hydroxyanthranilate + L-alanine + H(+) [RHEA:25143]

Sub-pathway: kynurenate from L-kynurenine
Step 1 of 2: kynurenine--oxoglutarate transaminase (EC 2.6.1.7); cysteine-S-conjugate beta-lyase (EC 4.4.1.13); kynurenine--glyoxylate transaminase (EC 2.6.1.63). Genes: Kyat3 (A0A6P5PI82)
  L-kynurenine + 2-oxoglutarate = kynurenate + L-glutamate + H2O [RHEA:65560]
  an S-substituted L-cysteine + H2O = a thiol + pyruvate + NH4(+) [RHEA:18121]
  L-kynurenine + glyoxylate = kynurenate + glycine + H2O [RHEA:65896]
  3-hydroxy-L-kynurenine + glyoxylate = xanthurenate + glycine + H2O [RHEA:65900]
